# cGMP-PKG signaling pathway - Ictidomys tridecemlineatus (thirteen-lined ground squirrel)
KEGG pathway iti04022
Organism: Ictidomys tridecemlineatus (thirteen-lined ground squirrel) (Eukaryotes > Animals > Mammals > Rodents)
Genes are placed on KEGG's reference pathway by orthology. The organism may not use every step.
Class: Environmental Information Processing > Signal transduction

[Interactions and regulation (reference wiring, genes placed by orthology)]
  Key: -> activation, -| inhibition, => induced expression, =| repressed expression, --- binding, -+- dissociation, ..> indirect effect, -/- lost interaction, ... state change.
  Agtr1 group (Agtr1, Ednra, Ednrb, Adra1a, Adra1b, Adra1d, Adra2a, Adra2b) -> Gna11/101971998 [GNAQ]; Gna12/Gna13
  Agtr1 group -> Trpc6 (indirect effect)
  Gna11/101971998 [GNAQ] -> Plcb1 group (Plcb1, Plcb2, Plcb3, Plcb4)
  Plcb1 group -> D-myo-Inositol 1,4,5-trisphosphate
  D-myo-Inositol 1,4,5-trisphosphate -> Itpr1/Itpr2/Itpr3
  Gna12/Gna13 -> Rhoa/101959358 [RHOA]/101971159 [RHOA] (indirect effect)
  Rhoa/101959358 [RHOA]/101971159 [RHOA] -> Rock1/Rock2
  Rock1/Rock2 -| Ppp1cb group (Ppp1cb, Ppp1cc, Ppp1ca, Ppp1r12a) (phosphorylation)
  Ppp1cb group -| Myl9 (phosphorylation)
  Ppp3cb group (Ppp3cb, Ppp3ca, Ppp3cc, Ppp3r1, Ppp3r2) -> Nfatc1 group (Nfatc1, Nfatc2, Nfatc3, Nfatc4) (dephosphorylation)
  Nfatc1 group --- Mef2a/Mef2b/Mef2c; the complex of Gata4 + Srf
  Nfatc1 group => Nppb; Trpc6
  Calcium cation -> Calm1 group (Calm1, Calml6, Calm2, Calml4, Calml5, Calm3, 101975217 [CALM], 101976513 [CALM])
  Calm1 group -> Mylk4 group (Mylk4, Mylk2, Mylk3, Mylk)
  Mylk4 group -> Myl9 (phosphorylation)
  Nppa -> Npr1
  Npr1 -> 3',5'-Cyclic GMP
  3',5'-Cyclic GMP -> Prkg1/Prkg2; Cnga1/Cngb1; Pde2a
  3',5'-Cyclic GMP -| Pde3a/Pde3b
  Prkg1/Prkg2 -> Slc8a1/Slc8a3/Slc8a2; Atp1a1 group (Atp1a1, Atp1a3, Atp1a2, Atp1b2, Atp1b3, Atp1b1, Atp1b4, Fxyd2, 101966280 [ATP1A]); Atp2b2 group (Atp2b2, Atp2b4, Atp2b3, Atp2b1)
  Prkg1/Prkg2 -> Prkce (indirect effect)
  Prkg1/Prkg2 -> Kcnma1 group (Kcnma1, Kcnmb1, Kcnmb2, Kcnmb3, Kcnmb4); Rgs2; Gtf2i; Irag1; Pln; Creb1 group (Creb1, Atf2, Atf4, Creb3l1, Creb3l2, Creb3l3, Creb3l4, Creb3, Creb5, Atf6b, 101958119 [ATF4]); Bad; Vasp/101960522 [VASP]; Raf1; Ppp1cb group (phosphorylation)
  Prkg1/Prkg2 -| Trpc6; Cacna1c group (Cacna1c, Cacna1d, Cacna1f, Cacna1s); Plcb1 group (phosphorylation)
  Rgs2 -| Gna11/101971998 [GNAQ] (indirect effect)
  Kcnma1 group -| Cacna1c group
  Irag1 -| Itpr1/Itpr2/Itpr3
  Pln --- Atp2a3/Atp2a1/Atp2a2
  Prkce -> Kcnj8
  Raf1 -> Map2k1/Map2k2 (phosphorylation)
  Map2k1/Map2k2 -> Mapk3/Mapk1 (phosphorylation)
  Nppb -> Npr1
  Nppc -> Npr2
  Npr2 -> 3',5'-Cyclic GMP
  Adcy1 group (Adcy1, Adcy2, Adcy3, Adcy4, Adcy5, Adcy6, Adcy7, Adcy8, Adcy9) -> 3',5'-Cyclic AMP
  Hydrogen peroxide -> Prkce (indirect effect)
  Prkce -| Vdac1 group (Vdac1, Vdac2, Vdac3, Slc25a5, Slc25a6, Slc25a31, Slc25a4, Ppif)
  Ins -> Insr
  Insr -> Irs1 group (Irs1, Irs2, Irs4, 101975126 [IRS3])
  Irs1 group -> Pik3cg/Pik3r6/Pik3r5
  Pik3cg/Pik3r6/Pik3r5 -> Akt2/Akt1/Akt3
  Akt2/Akt1/Akt3 -> Nos3 (phosphorylation)
  Nos3 -> Nitric oxide
  Nitric oxide -> Gucy1a2 group (Gucy1a2, Gucy1a1, Gucy1b1, 101964576 [GUCY1B])
  Gucy1a2 group -> 3',5'-Cyclic GMP
  Kng1 -> Bdkrb2
  Bdkrb2 -> Gnai3/Gnai1/Gnai2
  Gnai3/Gnai1/Gnai2 -> Pik3cg/Pik3r6/Pik3r5
  Adenosine -> Adora1/Adora3
  Adora1/Adora3 -> Gnai3/Gnai1/Gnai2
  Oprd1 -> Gnai3/Gnai1/Gnai2
  Adrb1/Adrb2/Adrb3 -> Gnai3/Gnai1/Gnai2
  Gnai3/Gnai1/Gnai2 -> Nos3

[Genes]
  Mylk4 (101956005): myosin light chain kinase family member 4 isoform X2 [K00907; EC 2.7.11.18]
  Mylk2 (101956341): myosin light chain kinase 2, skeletal/cardiac muscle [K00907; EC 2.7.11.18]
  Mylk3 (101959477): myosin light chain kinase 3 isoform X1 [K00907; EC 2.7.11.18]
  Mylk (101977054): myosin light chain kinase, smooth muscle isoform X1 [K00907; EC 2.7.11.18]
  Fxyd2 (101956277): sodium/potassium-transporting ATPase subunit gamma (FXYD domain-containing ion transport regulator 2) [K01538]
  Atp1a1 (101955025): sodium/potassium-transporting ATPase subunit alpha [K01539; EC 7.2.2.13]
  Atp1a3 (101957855): sodium/potassium-transporting ATPase subunit alpha [K01539; EC 7.2.2.13]
  101966280: sodium/potassium-transporting ATPase subunit alpha [K01539; EC 7.2.2.13]
  Atp1a2 (101966570): sodium/potassium-transporting ATPase subunit alpha [K01539; EC 7.2.2.13]
  Atp1b2 (101957451): sodium/potassium-transporting ATPase subunit beta [K01540]
  Atp1b3 (101962486): sodium/potassium-transporting ATPase subunit beta [K01540]
  Atp1b1 (101975660): sodium/potassium-transporting ATPase subunit beta [K01540]
  Atp1b4 (101977975): sodium/potassium-transporting ATPase subunit beta [K01540]
  Bad (101960598): bcl2-associated agonist of cell death isoform X2 [K02158]
  Calm1 (101967074): calmodulin-1 [K02183]
  Calml6 (101972436): calmodulin-like protein 6 [K02183]
  Calm2 (101972472): calmodulin-2 [K02183]
  101975217: calmodulin [K02183]
  Calml4 (101975260): calmodulin-like protein 4 isoform X1 [K02183]
  101976513: calmodulin [K02183]
  Calml5 (101976794): calmodulin-like protein 5 [K02183]
  Calm3 (101978138): calmodulin-3 isoform X2 [K02183]
  Gtf2i (101973157): transcription initiation factor TFII-I [K03121]
  Kng1 (101972398): kininogen [K03898]
  Bdkrb2 (101958314): B2 bradykinin receptor [K03916]
  Adra1a (101958541): alpha-1A adrenergic receptor isoform X1 [K04135]
  Adra1b (101972767): alpha-1B adrenergic receptor [K04136]
  Adra1d (101968983): LOW QUALITY PROTEIN: alpha-1D adrenergic receptor [K04137]
  Adra2a (101976130): adrenergic receptor alpha-2A [K04138]
  Adra2b (101959111): adrenergic receptor alpha-2B [K04139]
  Adrb1 (101977252): beta-1 adrenergic receptor [K04141]
  Adrb2 (101970163): beta-2 adrenergic receptor [K04142]
  Adrb3 (101974427): beta-3 adrenergic receptor [K04143]
  Agtr1 (101964662): type-1 angiotensin II receptor [K04166]
  Ednra (101973724): endothelin-1 receptor [K04197]
  Ednrb (101962672): endothelin receptor type B [K04198]
  Oprd1 (101971657): delta-type opioid receptor [K04213]
  Adora1 (101965842): adenosine receptor A1 [K04265]
  Adora3 (101973578): adenosine receptor A3 [K04268]
  Gna12 (101967153): guanine nucleotide-binding protein subunit alpha-12 [K04346]
  Ppp3cb (101970348): serine/threonine-protein phosphatase 2B catalytic subunit beta isoform isoform X8 [K04348; EC 3.1.3.16]
  Ppp3ca (101973345): serine/threonine-protein phosphatase 2B catalytic subunit alpha isoform isoform X1 [K04348; EC 3.1.3.16]
  Ppp3cc (101975512): serine/threonine-protein phosphatase 2B catalytic subunit gamma isoform isoform X1 [K04348; EC 3.1.3.16]
  Raf1 (101976082): RAF proto-oncogene serine/threonine-protein kinase isoform X1 [K04366; EC 2.7.11.1]
  Map2k1 (101971364): dual specificity mitogen-activated protein kinase kinase 1 isoform X1 [K04368; EC 2.7.12.2]
  Map2k2 (101974776): dual specificity mitogen-activated protein kinase kinase 2 [K04369; EC 2.7.12.2]
  Mapk3 (101957333): mitogen-activated protein kinase 3 [K04371; EC 2.7.11.24]
  Mapk1 (101970679): mitogen-activated protein kinase 1 [K04371; EC 2.7.11.24]
  101958119: cyclic AMP-dependent transcription factor ATF-4 [K04374]
  Atf4 (101961798): cyclic AMP-dependent transcription factor ATF-4 [K04374]
  Srf (101975654): LOW QUALITY PROTEIN: serum response factor [K04378]
  Nfatc1 (101956975): nuclear factor of activated T-cells, cytoplasmic 1 isoform X1 [K04446]
  Atf2 (101960285): LOW QUALITY PROTEIN: cyclic AMP-dependent transcription factor ATF-2 [K04450]
  Mef2c (101962895): myocyte-specific enhancer factor 2C isoform X3 [K04454]
  Akt2 (101955522): RAC-beta serine/threonine-protein kinase [K04456; EC 2.7.11.1]
  Akt1 (101969987): RAC-alpha serine/threonine-protein kinase isoform X1 [K04456; EC 2.7.11.1]
  Akt3 (101972098): RAC-gamma serine/threonine-protein kinase isoform X1 [K04456; EC 2.7.11.1]
  101959358: Ras homolog gene family, member A [K04513]
  Rhoa (101966426): transforming protein RhoA [K04513]
  101971159: Ras homolog gene family, member A [K04513]
  Rock1 (101960012): rho-associated protein kinase 1 isoform X1 [K04514; EC 2.7.11.39]
  Ins (101966207): insulin precursor [K04526]
  Insr (101963540): insulin receptor [K04527; EC 2.7.10.1]
  Gnai3 (101957854): guanine nucleotide-binding protein G(i) subunit alpha-3 isoform X1 [K04630]
  Gnai1 (101959882): guanine nucleotide-binding protein G(i) subunit alpha-1 [K04630]
  Gnai2 (101974200): guanine nucleotide-binding protein G(i) subunit alpha-2 isoform X1 [K04630]
  101971998: guanine nucleotide-binding protein G(q) subunit alpha [K04634]
  Gna11 (101964680): guanine nucleotide-binding protein subunit alpha-11 [K04635]
  Gna13 (101958679): guanine nucleotide-binding protein subunit alpha-13 [K04639]
  Cacna1c (101960408): voltage-dependent L-type calcium channel subunit alpha-1C isoform X1 [K04850]
  Cacna1d (101956898): voltage-dependent L-type calcium channel subunit alpha-1D isoform X14 [K04851]
  Cacna1f (101975826): voltage-dependent L-type calcium channel subunit alpha-1F isoform X1 [K04853]
  Cacna1s (101963720): voltage-dependent L-type calcium channel subunit alpha-1S [K04857]
  Kcnma1 (101954349): potassium large conductance calcium-activated channel subfamily M alpha member 1 [K04936]
  Kcnmb1 (101955515): potassium large conductance calcium-activated channel subfamily M beta member 1 [K04937]
  Kcnmb2 (101976916): potassium large conductance calcium-activated channel subfamily M beta member 2 [K04938]
  Kcnmb3 (101975893): potassium large conductance calcium-activated channel subfamily M beta member 3 [K04939]
  Kcnmb4 (101963243): potassium large conductance calcium-activated channel subfamily M beta member 4 [K04941]
  Cnga1 (101968794): cyclic nucleotide gated channel alpha 1 [K04948]
  Cngb1 (101958061): cyclic nucleotide gated channel beta 1 [K04952]
  Itpr1 (101962775): inositol 1,4,5-trisphosphate receptor type 1 isoform X9 [K04958]
  Itpr2 (101962301): inositol 1,4,5-trisphosphate receptor type 2 isoform X1 [K04959]
  Itpr3 (101975553): inositol 1,4,5-trisphosphate receptor type 3 isoform X2 [K04960]
  Trpc6 (101960109): transient receptor potential cation channel subfamily C member 6 [K04969]
  Kcnj8 (101968832): potassium inwardly-rectifying channel subfamily J member 8 [K05001]
  Slc8a1 (101959515): sodium/calcium exchanger 1 isoform X1 [K05849]
  Slc8a3 (101966598): sodium/calcium exchanger 3 isoform X1 [K05849]
  Slc8a2 (101971261): sodium/calcium exchanger 2 isoform X1 [K05849]
  Atp2b2 (101954373): plasma membrane calcium-transporting ATPase 2 isoform X1 [K05850; EC 7.2.2.10]
  Atp2b4 (101963823): plasma membrane calcium-transporting ATPase 4 isoform X5 [K05850; EC 7.2.2.10]
  Atp2b3 (101963969): plasma membrane calcium-transporting ATPase 3 isoform X4 [K05850; EC 7.2.2.10]
  Atp2b1 (101974191): plasma membrane calcium-transporting ATPase 1 isoform X1 [K05850; EC 7.2.2.10]
  Pln (101977214): cardiac phospholamban [K05852]
  Atp2a3 (101954393): sarcoplasmic/endoplasmic reticulum calcium ATPase 3 isoform X2 [K05853; EC 7.2.2.10]
  Atp2a1 (101962754): sarcoplasmic/endoplasmic reticulum calcium ATPase 1 isoform X1 [K05853; EC 7.2.2.10]
  Atp2a2 (101963145): sarcoplasmic/endoplasmic reticulum calcium ATPase 2 isoform X2 [K05853; EC 7.2.2.10]
  Plcb1 (101954421): 1-phosphatidylinositol 4,5-bisphosphate phosphodiesterase beta-1 isoform X1 [K05858; EC 3.1.4.11]
  Plcb2 (101958232): 1-phosphatidylinositol 4,5-bisphosphate phosphodiesterase beta-2 isoform X1 [K05858; EC 3.1.4.11]
  Plcb3 (101961077): 1-phosphatidylinositol 4,5-bisphosphate phosphodiesterase beta-3 isoform X1 [K05858; EC 3.1.4.11]
  Plcb4 (101978560): 1-phosphatidylinositol 4,5-bisphosphate phosphodiesterase beta-4 [K05858; EC 3.1.4.11]
  Vdac1 (101968366): voltage-dependent anion-selective channel protein 1 [K05862]
  Slc25a5 (101960247): ADP/ATP translocase 2 [K05863]
  Slc25a6 (101964418): ADP/ATP translocase 3 [K05863]
  Slc25a31 (101968558): ADP/ATP translocase 4 [K05863]
  Slc25a4 (101973445): ADP/ATP translocase 1 [K05863]
  Creb1 (101964691): cyclic AMP-responsive element-binding protein 1 isoform X1 [K05870]
  Ppp3r1 (101960354): calcineurin subunit B type 1 isoform X2 [K06268]
  Ppp3r2 (101977831): calcineurin subunit B type 2 [K06268]
  Ppp1cb (101961510): serine/threonine-protein phosphatase PP1-beta catalytic subunit [K06269; EC 3.1.3.16]
  Ppp1cc (101966333): serine/threonine-protein phosphatase PP1-gamma catalytic subunit [K06269; EC 3.1.3.16]
  Ppp1ca (101974405): serine/threonine-protein phosphatase PP1-alpha catalytic subunit [K06269; EC 3.1.3.16]
  Ppp1r12a (101975444): protein phosphatase 1 regulatory subunit 12A [K06270]
  101960522: vasodilator-stimulated phosphoprotein [K06274]
  Vasp (101973767): vasodilator-stimulated phosphoprotein [K06274]
  Irs2 (101956314): insulin receptor substrate 2 [K07187]
  Prkg1 (101965506): cGMP-dependent protein kinase 1 isoform X1 [K07376; EC 2.7.11.12]
  Adcy1 (101964920): adenylate cyclase type 1 [K08041; EC 4.6.1.1]
  Adcy2 (101968846): adenylate cyclase type 2 isoform X1 [K08042; EC 4.6.1.1]
  Adcy3 (101960649): adenylate cyclase type 3 [K08043; EC 4.6.1.1]
  Adcy4 (101960436): adenylate cyclase type 4 isoform X1 [K08044; EC 4.6.1.1]
  Adcy5 (101977788): adenylate cyclase type 5 isoform X1 [K08045; EC 4.6.1.1]
  Adcy6 (101966810): adenylate cyclase type 6 isoform X1 [K08046; EC 4.6.1.1]
  Adcy7 (101966082): adenylate cyclase type 7 isoform X1 [K08047; EC 4.6.1.1]
  Adcy8 (101954767): adenylate cyclase type 8 isoform X1 [K08048; EC 4.6.1.1]
  Adcy9 (101974517): adenylate cyclase type 9 [K08049; EC 4.6.1.1]
  Creb5 (101959389): cyclic AMP-responsive element-binding protein 5 [K09047]
  Creb3l1 (101959829): cyclic AMP-responsive element-binding protein 3-like protein 1 isoform X2 [K09048]
  Creb3l2 (101964768): cyclic AMP-responsive element-binding protein 3-like protein 2 [K09048]
  Creb3l3 (101975051): cyclic AMP-responsive element-binding protein 3-like protein 3 [K09048]
  Creb3l4 (101977662): cyclic AMP-responsive element-binding protein 3-like protein 4 isoform X1 [K09048]
  Creb3 (101978586): cyclic AMP-responsive element-binding protein 3 [K09048]
  Atf6b (101975370): cyclic AMP-dependent transcription factor ATF-6 beta [K09049]
  Gata4 (101961864): transcription factor GATA-4 [K09183]
  Mef2a (101959396): MADS-box transcription enhancer factor 2A [K09260]
  Mef2b (101954468): MADS-box transcription enhancer factor 2B [K09261]
  Ppif (101976337): peptidyl-prolyl cis-trans isomerase F, mitochondrial isoform X1 [K09565; EC 5.2.1.8]
  Gucy1a2 (101963339): guanylate cyclase soluble subunit alpha-2 [K12318; EC 4.6.1.2]
  Gucy1a1 (101972878): guanylate cyclase soluble subunit alpha-1 [K12318; EC 4.6.1.2]
  101964576: guanylate cyclase soluble subunit beta [K12319; EC 4.6.1.2]
  Gucy1b1 (101973168): guanylate cyclase soluble subunit beta-1 isoform X1 [K12319; EC 4.6.1.2]
  Npr1 (101975517): atrial natriuretic peptide receptor 1 isoform X2 [K12323; EC 4.6.1.2]
  Npr2 (101955295): atrial natriuretic peptide receptor 2 isoform X2 [K12324; EC 4.6.1.2]
  Nppa (101958236): natriuretic peptide A [K12334]
  Nppb (101958525): natriuretic peptide B [K12335]
  Nppc (101956662): natriuretic peptide C [K12336]
  Irag1 (101954735): inositol 1,4,5-triphosphate receptor-associated 1 [K12337]
  Myl9 (101965744): myosin regulatory light polypeptide 9 [K12755]
  Nos3 (101976548): nitric oxide synthase, endothelial [K13242; EC 1.14.13.39]
  Pde3b (101973245): LOW QUALITY PROTEIN: cGMP-inhibited 3',5'-cyclic phosphodiesterase B [K13296; EC 3.1.4.17]
  Pde5a (101955464): cGMP-specific 3',5'-cyclic phosphodiesterase isoform X1 [K13762; EC 3.1.4.35]
  Vdac2 (101960960): voltage-dependent anion-selective channel protein 2 [K15040]
  Vdac3 (101956624): voltage-dependent anion-selective channel protein 3 isoform X1 [K15041]
  Irs1 (101966712): insulin receptor substrate 1 [K16172]
  Nfatc2 (101976824): nuclear factor of activated T-cells, cytoplasmic 2 [K17332]
  Nfatc3 (101965203): nuclear factor of activated T-cells, cytoplasmic 3 isoform X1 [K17333]
  Nfatc4 (101959478): nuclear factor of activated T-cells, cytoplasmic 4 isoform X2 [K17334]
  Rock2 (101972773): rho-associated protein kinase 2 isoform X2 [K17388; EC 2.7.11.39]
  101975126: insulin receptor substrate 3 [K17445]
  Irs4 (101959997): insulin receptor substrate 4 isoform X2 [K17446]
  Prkce (101976441): protein kinase C epsilon type isoform X1 [K18050; EC 2.7.11.13]
  Rgs2 (101966164): regulator of G-protein signaling 2 [K18154]
  Pde2a (101968718): cGMP-dependent 3',5'-cyclic phosphodiesterase isoform X1 [K18283; EC 3.1.4.17]
  Pde3a (101971231): cGMP-inhibited 3',5'-cyclic phosphodiesterase A [K19021; EC 3.1.4.17]
  Prkg2 (101976405): LOW QUALITY PROTEIN: cGMP-dependent protein kinase 2 [K19477; EC 2.7.11.12]
  Pik3cg (101955252): phosphatidylinositol 4,5-bisphosphate 3-kinase catalytic subunit gamma isoform [K21289; EC 2.7.1.153]
  Pik3r6 (101958021): phosphoinositide 3-kinase regulatory subunit 6 isoform X2 [K21290]
  Pik3r5 (101969979): phosphoinositide 3-kinase regulatory subunit 5 [K21290]
